Carbohydrate-active enzymes of one genome, by CAZy family (locus or protein name [GenBank protein]).
Glycoside Hydrolases (GH) in 182 proteins; GlycosylTransferases (GT) in 96 proteins; Polysaccharide Lyases (PL) in 10 proteins; Carbohydrate Esterases (CE) in 18 proteins; Auxiliary Activitys (AA) in 6 proteins; Carbohydrate-Binding Modules (CBM) in 104 proteins

GH1
  ND450_41730 [USX51789.1]
  ND450_44320 [USX52273.1]
  ND450_00445 [USX52600.1]
  ND450_32360 [USX50059.1]
  ND450_03790 [USX53232.1]
  ND450_12240 [USX54837.1]
GH2
  ND450_34000 [USX50360.1]
  ND450_04225 [USX53313.1]
  ND450_04940 [USX53451.1]
  ND450_03315 [USX53141.1]
GH2+CBM42+CBM42
  ND450_04895 [USX53442.1]
  ND450_02795 [USX53044.1]
GH2+CBM51
  ND450_17240 [USX55773.1]
GH3
  ND450_30010 [USX49639.1]
  ND450_02065 [USX52904.1]
  ND450_23995 [USX48539.1]
  ND450_30800 [USX56811.1]
  ND450_18645 [USX56033.1]
  ND450_03480 [USX53173.1]
  ND450_03140 [USX53108.1]
  ND450_14160 [USX55194.1]
  ND450_11570 [USX54712.1]
GH4
  ND450_30200 [USX49673.1]
  ND450_21990 [USX48168.1]
  ND450_10765 [USX54555.1]
GH5
  ND450_21540 [USX48086.1]
  ND450_24370 [USX48611.1]
  ND450_18885 [USX56080.1]
  ND450_17080 [USX55745.1]
GH6
  ND450_44345 [USX52278.1]
  ND450_13180 [USX55012.1]
GH6+CBM2
  ND450_03690 [USX53212.1]
GH9
  ND450_39485 [USX51385.1]
GH9+CBM3+CBM3
  ND450_03815 [USX53237.1]
GH10
  ND450_03505 [USX53178.1]
GH10+CBM2
  ND450_07395 [USX53917.1]
  ND450_03685 [USX53211.1]
  ND450_11965 [USX54788.1]
GH12
  ND450_07425 [USX53922.1]
GH13
  ND450_39255 [USX51340.1]
  ND450_39250 (TreS) [USX51339.1]
  ND450_00265 (TreY) [USX52564.1]
  ND450_24560 [USX48646.1]
  ND450_25805 [USX48870.1]
  ND450_05055 (TreS) [USX56588.1]
  ND450_15460 (fragment) [USX56661.1]
  ND450_16625 [USX56667.1]
  ND450_07905 [USX54017.1]
  ND450_04505 [USX53366.1]
  ND450_11350 [USX54670.1]
GH13+CBM41+CBM41+CBM48+GH13
  ND450_24205 (PulA) [USX48580.1]
GH15
  ND450_33995 [USX50359.1]
  ND450_30275 (OtsB) [USX49686.1]
GH16+CBM13
  ND450_00935 [USX56557.1]
GH16+CBM6
  ND450_24815 [USX48695.1]
GH18
  ND450_36825 [USX50883.1]
  ND450_33650 [USX50297.1]
  ND450_27140 [USX49114.1]
  ND450_24380 [USX48613.1]
  ND450_15145 [USX55384.1]
GH18+CBM13
  ND450_15245 [USX55403.1]
GH18+CBM5
  ND450_14550 [USX55269.1]
GH19
  ND450_18550 [USX56014.1]
GH20
  ND450_29805 (fragment) [USX49602.1]
  ND450_24740 [USX48681.1]
  ND450_09615 (fragment) [USX54339.1]
  ND450_12965 [USX54971.1]
GH20+CBM5
  ND450_26000 [USX48908.1]
GH25
  ND450_33955 [USX50353.1]
  ND450_11555 [USX54709.1]
GH26
  ND450_03020 [USX53086.1]
GH27
  ND450_14370 [USX55235.1]
  ND450_14010 [USX55164.1]
GH27+CBM13
  ND450_03710 [USX53216.1]
GH27+CBM35
  ND450_14090 [USX55180.1]
GH30+CBM13
  ND450_14035 [USX55169.1]
  ND450_03595 [USX53194.1]
GH30+CBM32
  ND450_14030 [USX55168.1]
GH32
  ND450_19860 [USX56697.1]
  ND450_16345 (fragment) [USX55611.1]
GH32+CBM66+CBM66
  ND450_16295 [USX55601.1]
GH36
  ND450_42665 [USX51961.1]
  ND450_14385 [USX55238.1]
GH38
  ND450_24375 [USX48612.1]
  ND450_05205 (fragment) [USX53502.1]
GH42
  ND450_28890 [USX49436.1]
GH43
  ND450_19925 [USX56283.1]
  ND450_05500 [USX53561.1]
GH43+CBM42
  ND450_20030 [USX56303.1]
  ND450_03560 [USX53188.1]
GH43+CBM6
  ND450_07390 [USX53916.1]
GH43+CBM91
  ND450_03510 [USX53179.1]
  ND450_07230 [USX53888.1]
GH43+CBMnc
  ND450_11840 [USX54763.1]
GH43+GH43
  ND450_03745 [USX53223.1]
GH51
  ND450_03555 [USX53187.1]
GH57
  ND450_39365 [USX51361.1]
GH64
  ND450_02225 [USX52936.1]
  ND450_44365 [USX52282.1]
GH64+CBM13
  ND450_11390 [USX54677.1]
GH65
  ND450_02255 [USX52942.1]
  ND450_09830 [USX54380.1]
GH76
  ND450_33595 (fragment) [USX50286.1]
  ND450_04890 [USX53441.1]
  ND450_05065 [USX53475.1]
GH77
  ND450_00250 [USX52561.1]
GH85
  ND450_00500 [USX52611.1]
GH88
  ND450_01190 [USX56559.1]
GH89
  ND450_31735 [USX56825.1]
GH92
  ND450_39340 [USX51356.1]
  ND450_39150 [USX51319.1]
  ND450_11375 [USX56626.1]
  ND450_03995 [USX53270.1]
  ND450_06385 [USX53728.1]
  ND450_18540 [USX56012.1]
GH92+CBM32
  ND450_11735 [USX54744.1]
GH93
  ND450_04945 [USX53452.1]
GH94
  ND450_10685 [USX54541.1]
GH95
  ND450_14075 [USX55177.1]
  ND450_14015 [USX55165.1]
  ND450_17970 [USX55908.1]
GH95+CBM13
  ND450_07385 [USX53915.1]
GH97+CBM51
  ND450_16720 [USX55678.1]
GH105
  ND450_27850 [USX49247.1]
GH114
  ND450_30670 [USX49758.1]
  ND450_16085 [USX55559.1]
  ND450_10790 [USX54560.1]
GH128
  ND450_45430 [USX52476.1]
  ND450_12210 [USX54831.1]
GH130
  ND450_08100 [USX54051.1]
GH141
  ND450_07405 (fragment) [USX53918.1]
GH142
  ND450_04745 [USX53413.1]
GH146+CBMnc
  ND450_05535 [USX53567.1]
GH154
  ND450_18805 [USX56064.1]
GH171
  ND450_30805 [USX49782.1]
GH176
  ND450_09850 [USX54384.1]
  ND450_06640 [USX53777.1]
GH184
  ND450_26855 [USX49063.1]
  ND450_31740 [USX49946.1]
GH193
  ND450_11575 [USX54713.1]
GHnc
  ND450_28440 [USX49361.1]
  ND450_28530 [USX49377.1]
  ND450_01005 [USX52705.1]
  ND450_33215 [USX50213.1]
  ND450_33840 [USX56853.1]
GHnc+CBM50
  ND450_29640 [USX49571.1]
  ND450_04855 [USX53434.1]
GT1
  ND450_43295 [USX52080.1]
  ND450_38460 [USX51189.1]
  ND450_38465 [USX51190.1]
  ND450_40720 [USX51608.1]
  ND450_22895 [USX48334.1]
  ND450_22915 [USX48338.1]
  ND450_04740 [USX53412.1]
  ND450_13940 [USX55151.1]
  ND450_14175 [USX55197.1]
  ND450_07075 [USX53860.1]
  ND450_02525 [USX52994.1]
  ND450_07315 [USX53904.1]
  ND450_06535 [USX53757.1]
  ND450_07755 (fragment) [USX53987.1]
  ND450_20435 [USX56380.1]
  ND450_07800 [USX53996.1]
  ND450_09680 [USX54352.1]
GT2
  ND450_31750 [USX49948.1]
  ND450_37295 [USX50969.1]
  ND450_02200 [USX52931.1]
  ND450_37235 [USX50959.1]
  ND450_31675 [USX49936.1]
  ND450_38575 [USX51211.1]
  ND450_37250 [USX50961.1]
  ND450_25955 [USX48899.1]
  ND450_31700 [USX56823.1]
  ND450_25670 [USX56751.1]
  ND450_06790 [USX53807.1]
  ND450_15315 [USX55415.1]
  ND450_19220 [USX56146.1]
  ND450_18230 [USX55953.1]
  ND450_06065 [USX53665.1]
  ND450_18220 [USX55951.1]
GT2+GT4
  ND450_18180 [USX55943.1]
GT2+GTnc
  ND450_37220 [USX50956.1]
GT4
  ND450_35150 [USX50572.1]
  ND450_37240 [USX50960.1]
  ND450_39360 [USX51360.1]
  ND450_34760 (MshA) [USX50499.1]
  ND450_44940 [USX52383.1]
  ND450_37215 [USX50955.1]
  ND450_45550 [USX52499.1]
  ND450_35155 [USX50573.1]
  ND450_27550 (GlgA) [USX49190.1]
  ND450_22555 [USX48269.1]
  ND450_26165 (fragment) [USX48940.1]
  ND450_37245 [USX56888.1]
  ND450_06635 [USX53776.1]
  ND450_11860 [USX54767.1]
  ND450_06680 [USX53785.1]
  ND450_11520 [USX54702.1]
  ND450_19205 [USX56143.1]
  ND450_19175 [USX56137.1]
  ND450_04075 [USX53285.1]
  ND450_08110 [USX54053.1]
  ND450_09845 [USX54383.1]
  ND450_05420 [USX53545.1]
  ND450_11370 [USX54674.1]
  ND450_04070 [USX53284.1]
  ND450_06585 [USX53766.1]
  ND450_11100 [USX54621.1]
  ND450_04730 [USX53410.1]
  ND450_08190 [USX54068.1]
  ND450_18175 [USX55942.1]
  ND450_11515 [USX54701.1]
  ND450_19200 [USX56142.1]
GT4+GT2
  ND450_10835 [USX54569.1]
GT9
  ND450_04035 [USX53277.1]
  ND450_04065 [USX53283.1]
GT20
  ND450_30270 [USX56804.1]
GT25
  ND450_20785 (fragment) [USX56444.1]
GT26
  ND450_15535 [USX55453.1]
GT28
  ND450_41190 (MurG) [USX51690.1]
GT35
  ND450_39265 (GlgP) [USX51342.1]
GT39
  ND450_28725 [USX49405.1]
GT51
  ND450_00190 [USX52550.1]
  ND450_30995 [USX49815.1]
  ND450_32955 [USX56844.1]
  ND450_11560 [USX54710.1]
  ND450_05445 [USX53550.1]
GT53
  ND450_06595 [USX53768.1]
GT81
  ND450_27640 [USX49208.1]
GT87
  ND450_42380 [USX51909.1]
  ND450_27855 [USX49248.1]
  ND450_12575 [USX54899.1]
  ND450_16275 (fragment) [USX55597.1]
GT119
  ND450_41185 (FtsW) [USX56933.1]
  ND450_32420 [USX50070.1]
GT121
  ND450_19170 [USX56136.1]
GTnc
  ND450_12490 [USX54884.1]
GTnc+GT4
  ND450_32235 [USX50035.1]
PL1
  ND450_03615 [USX53198.1]
  ND450_03640 [USX53203.1]
PL6
  ND450_23970 [USX48534.1]
PL11
  ND450_20095 [USX56315.1]
  ND450_03380 [USX53153.1]
  ND450_03390 (fragment) [USX53155.1]
PLnc
  ND450_31345 [USX49877.1]
  ND450_34025 [USX50365.1]
CE1+CBM2
  ND450_03680 [USX53210.1]
  ND450_05540 [USX53568.1]
CE2
  ND450_10885 [USX54578.1]
CE3+CBM2
  ND450_03700 [USX53214.1]
CE3+CBM42
  ND450_04900 [USX53443.1]
CE3+GH5+CBM2
  ND450_03395 [USX53156.1]
CE4
  ND450_14840 [USX55325.1]
CE4+GT2
  ND450_23400 [USX48430.1]
CE7
  ND450_03385 [USX53154.1]
  ND450_14070 [USX55176.1]
CE9
  ND450_33665 (NagA) [USX50299.1]
  ND450_30030 (NagA) [USX49643.1]
CE14
  ND450_28095 (McA) [USX49295.1]
  ND450_27710 (MshB) [USX49221.1]
  ND450_18320 (fragment) [USX55971.1]
CEnc
  ND450_20100 [USX56316.1]
CEnc+CBM13
  ND450_07375 [USX53913.1]
CEnc+CBM2
  ND450_03675 [USX53209.1]
AA10
  ND450_02345 [USX52960.1]
  ND450_03250 [USX53128.1]
  ND450_18595 [USX56023.1]
AA10+CBM12
  ND450_38325 [USX51162.1]
  ND450_13035 [USX54985.1]
AA10+CBM2
  ND450_03650 [USX53205.1]
CBM2
  ND450_41920 [USX51823.1]
  ND450_06970 [USX53839.1]
  ND450_07235 [USX53889.1]
  ND450_03050 [USX53092.1]
  ND450_03600 [USX53195.1]
CBM2+CBM2+GH18
  ND450_34235 [USX50404.1]
CBM2+GH18
  ND450_39475 [USX51383.1]
  ND450_38190 [USX51136.1]
  ND450_01355 [USX52772.1]
  ND450_16825 [USX55698.1]
CBM2+GH43+CBM91
  ND450_03715 [USX53217.1]
CBM2+GH48
  ND450_03645 [USX53204.1]
CBM2+GH5+CBM46
  ND450_03820 [USX53238.1]
CBM2+GH6
  ND450_03660 [USX56578.1]
CBM2+GH62
  ND450_03705 [USX53215.1]
CBM2+PL31
  ND450_10820 [USX54566.1]
CBM3+GHnc
  ND450_12960 [USX54970.1]
CBM4+GH9
  ND450_44340 [USX52277.1]
CBM4+GH9+CBM2
  ND450_03765 [USX53227.1]
CBM6
  ND450_12570 [USX56634.1]
CBM12+CBM12+GH19
  ND450_18555 [USX56015.1]
CBM13
  ND450_40640 [USX51595.1]
  ND450_38485 [USX51194.1]
  ND450_40310 [USX51537.1]
  ND450_07400 (fragment) [USX56604.1]
  ND450_18600 [USX56024.1]
CBM13+GH55
  ND450_16810 [USX55695.1]
CBM13+GH62
  ND450_11035 [USX54608.1]
CBM13+PL9
  ND450_05505 [USX53562.1]
CBM16+GH18
  ND450_23865 [USX48518.1]
CBM32
  ND450_29010 [USX49459.1]
  ND450_31150 [USX56817.1]
CBM32+CBM32
  ND450_16725 [USX55679.1]
CBM32+CBM32+GH16
  ND450_00495 [USX52610.1]
CBM32+CBM32+GH2
  ND450_13360 [USX55043.1]
CBM32+CBM32+GH87
  ND450_14720 [USX55301.1]
  ND450_14725 [USX55302.1]
CBM32+GH158+CBM32
  ND450_02095 [USX52910.1]
CBM32+GH55
  ND450_02075 [USX52906.1]
CBM32+GH8
  ND450_02625 [USX53013.1]
CBM32+GH92
  ND450_38715 [USX51236.1]
CBM35
  ND450_11490 [USX54696.1]
CBM35+CBM35
  ND450_45155 [USX52424.1]
CBM35+CBM35+CBM35+GH87
  ND450_11330 [USX54666.1]
CBM35+CBM35+GH31
  ND450_13710 [USX55106.1]
CBM35+GH5
  ND450_18045 [USX55922.1]
CBM48+GH13
  ND450_00260 (GlgX) [USX52563.1]
  ND450_39240 (GlgB) [USX51337.1]
  ND450_00270 (TreZ) [USX52565.1]
  ND450_39295 (GlgX) [USX51348.1]
CBM50
  ND450_02290 [USX52949.1]
  ND450_15280 [USX55409.1]
  ND450_20680 [USX56425.1]
CBM56+GH55
  ND450_44110 [USX52233.1]
CBM57
  ND450_02085 [USX52908.1]
CBM67+GH78
  ND450_03400 [USX53157.1]
CBMnc
  ND450_43255 [USX52072.1]

Together, these records describe Lentzea sp. HUAS12.